Propanoyl-CoA degradation in Sphingomonas spermidinifaciens

Class: Metabolic intermediate metabolism. Proteins placed by automatic annotation (unreviewed entries).

Sub-pathway: succinyl-CoA from propanoyl-CoA
Step 1 of 3: propionyl-CoA carboxylase (EC 6.4.1.3). Genes: COC42_06825 (A0A2A4B8C2)
  propanoyl-CoA + hydrogencarbonate + ATP = (S)-methylmalonyl-CoA + ADP + phosphate + H(+) [RHEA:23720]
